MapMan bin: Cell cycle organisation > mitosis and meiosis > meiotic recombination > DNA strand exchange > RPA presynaptic filament assembly factor complex > component RPA2
Species: Solanum lycopersicum
Database: MapMan bin assignment (PLAZA 5.0)
Identifier: 13.3.5.4.4.2
Parent bin: Cell cycle organisation > mitosis and meiosis > meiotic recombination > DNA strand exchange > RPA presynaptic filament assembly factor complex

Genes assigned to this bin (2):
- RPA32a (replication protein A)
- RPA32b (replication protein A 32 kDa subunit B)
